One subsystem of Path2Models BMID000000141917, a genome-scale metabolic model of Thermoanaerobacter sp. (strain X514): 3 reactions and 9 genes.
The model assigns no subsystems; reactions are grouped by the KEGG pathway of their KEGG reaction, so a group may be only a fragment of its pathway. Arrows are two-way because the pipeline did not curate directions.

1. O3-acetyl-L-serine:hydrogen-sulfide 2-amino-2-carboxyethyltransferase, EC 2.5.1.47, 2.5.1.49, 2.5.1.65, 4.2.99.8
   acetate + L-cysteine zwitterion ⇌ O-acetyl-L-serine zwitterion + hydrogen sulfide  (intracellular)
   Genes: Teth514_0771 or Teth514_1150 or Teth514_1448 or MetaCyc_GHCK_793_MONOMER or MetaCyc_GHCK_1184_MONOMER or MetaCyc_GHCK_1488_MONOMER
   KEGG R00897

2. acetyl-CoA:L-serine O-acetyltransferase, EC 2.3.1.30
   CoA + O-acetyl-L-serine zwitterion ⇌ acetyl-CoA(4-) + L-serine  (intracellular)
   Genes: Teth514_0845 or MetaCyc_GHCK_868_MONOMER
   KEGG R00586

3. hydrogen-sulfide:acceptor oxidoreductase, EC 1.8.99.1
   3 H2O + hydrogen sulfide + an oxidized electron acceptor ⇌ 6 H(+) + AH2 + HSO(3)(-)  (intracellular)
   Genes: MetaCyc_GHCK_294_MONOMER
   KEGG R00861

Genes: Teth514_0771, Teth514_1150, Teth514_1448, MetaCyc_GHCK_793_MONOMER, MetaCyc_GHCK_1184_MONOMER, MetaCyc_GHCK_1488_MONOMER, Teth514_0845, MetaCyc_GHCK_868_MONOMER, MetaCyc_GHCK_294_MONOMER

Subsystem: Sulfur metabolism